One subsystem of EMBL GEMs Virgibacillus proomii V P, a genome-scale metabolic model of Virgibacillus proomii V P: 9 reactions and 10 genes.
The model file names no subsystems; reactions are grouped by the subsystem or pathway that their identifiers have in BiGG, VMH, KEGG or MetaCyc, so a group may be only a fragment of its pathway.

- 2-Amino-4-hydroxy-6-(erythro-1,2,3-trihydroxypropyl)dihydropteridine triphosphate + 3 H2O => Dihydroneopterin + 2 H+ + 3 Phosphate in the cytosol. Alkaline phosphatase  Dihydroneopterin (EC 3.1.3.1), encoded by WP_077318776.1.
- 7,8-Dihydrofolate + NADP+ <=> NADPH + Folate in the cytosol. Dihydrofolate reductase, encoded by WP_077320567.1.
- Glycolaldehyde + H2O + NAD+ => Glycolate + 2 H+ + NADH in the cytosol. Glycolaldehyde dehydrogenase (EC 1.2.1.21), encoded by WP_077318314.1 or WP_077319147.1 or WP_077319321.1.
- ATP + 2 Amino 4 hydroxy 6 hydroxymethyl 7 8 dihydropteridine => AMP + H+ + 2 Amino 4 hydroxy 6 hydroxymethyl 7 8 dihydropteridine diphosphate in the cytosol. 2-amino-4-hydroxy-6-hydroxymethyldihydropteridine diphosphokinase, encoded by WP_077317475.1.
- 4-Aminobenzoate + 2 Amino 4 hydroxy 6 hydroxymethyl 7 8 dihydropteridine diphosphate => Dihydropteroate + Diphosphate in the cytosol. Dihydropteroate synthase (EC 2.5.1.15), encoded by WP_077317476.1.
- 5,10-Methylenetetrahydrofolate + NADP+ <=> 5,10-Methenyltetrahydrofolate + NADPH in the cytosol. Methylenetetrahydrofolate dehydrogenase (NADP) (EC 1.5.1.5), encoded by WP_077320788.1.
- H2O + 5,10-Methenyltetrahydrofolate <=> 10-Formyltetrahydrofolate + H+ in the cytosol. Methenyltetrahydrofolate cyclohydrolase (EC 3.5.4.9), encoded by WP_077320571.1 or WP_077320788.1.
- 10-Formyltetrahydrofolate + H2O => Formate + H+ + 5,6,7,8-Tetrahydrofolate in the cytosol. Formyltetrahydrofolate deformylase (EC 3.5.1.10), encoded by WP_077319931.1.
- ATP + Formate + 5,6,7,8-Tetrahydrofolate => 10-Formyltetrahydrofolate + ADP + Phosphate in the cytosol. Formate-tetrahydrofolate ligase (EC 6.3.4.3), encoded by WP_077320571.1.

Subsystem: Folate Metabolism